# Glycolysis / Gluconeogenesis - Aerococcus mictus
KEGG pathway amit00010
Organism: Aerococcus mictus (Prokaryotes > Bacteria > Bacilli > Aerococcus)
The steps and any description are KEGG's general ones. This genome's genes are matched to them by orthology.
Class: Metabolism > Carbohydrate metabolism

Glycolysis is the process of converting glucose into pyruvate and generating small amounts of ATP (energy) and NADH (reducing power). It is a central pathway that produces important precursor metabolites: six-carbon compounds of glucose-6P and fructose-6P and three-carbon compounds of glycerone-P, glyceraldehyde-3P, glycerate-3P, phosphoenolpyruvate, and pyruvate. Acetyl-CoA, another important precursor metabolite, is produced by oxidative decarboxylation of pyruvate. When the enzyme genes of this pathway are examined in completely sequenced genomes, the reaction steps of three-carbon compounds from glycerone-P to pyruvate form a conserved core module, which is found in almost all organisms and which sometimes contains operon structures in bacterial genomes. Gluconeogenesis is a synthesis pathway of glucose from noncarbohydrate precursors. It is essentially a reversal of glycolysis with minor variations of alternative paths.

[Glycolysis (Embden-Meyerhof pathway), glucose => pyruvate (module M00001, complete in this genome)]
Step 1: alpha-D-Glucose => alpha-D-Glucose 6-phosphate. ATP + alpha-D-Glucose <=> ADP + alpha-D-Glucose 6-phosphate (R01786, EC 2.7.1.2). Catalysed by glucokinase: DBT49_0003040.
Step 2: alpha-D-Glucose 6-phosphate <=> D-Fructose 6-phosphate (R13199, EC 5.3.1.9). Catalysed by glucose-6-phosphate isomerase: DBT49_0004080.
Step 3: D-Fructose 6-phosphate => D-Fructose 1,6-bisphosphate. ATP + D-Fructose 6-phosphate <=> ADP + D-Fructose 1,6-bisphosphate (R00756, EC 2.7.1.11). Catalysed by 6-phosphofructokinase 1: pfkA (DBT49_0003930).
Step 4: D-Fructose 1,6-bisphosphate <=> Glycerone phosphate + D-Glyceraldehyde 3-phosphate (R01068, EC 4.1.2.13). Catalysed by fructose-bisphosphate aldolase, class II: DBT49_0000900.
Step 5: Glycerone phosphate <=> D-Glyceraldehyde 3-phosphate. D-Glyceraldehyde 3-phosphate <=> Glycerone phosphate (R01015, EC 5.3.1.1). Catalysed by triosephosphate isomerase (TIM): tpiA (DBT49_0004265), DBT49_0008845.
Step 6: D-Glyceraldehyde 3-phosphate <=> 3-Phospho-D-glyceroyl phosphate. D-Glyceraldehyde 3-phosphate + Orthophosphate + NAD+ <=> 3-Phospho-D-glyceroyl phosphate + NADH + H+ (R01061, EC 1.2.1.12). Catalysed by glyceraldehyde 3-phosphate dehydrogenase (phosphorylating): gap (DBT49_0004255).
Step 7: 3-Phospho-D-glyceroyl phosphate <=> 3-Phospho-D-glycerate. ATP + 3-Phospho-D-glycerate <=> ADP + 3-Phospho-D-glyceroyl phosphate (R01512, EC 2.7.2.3). Catalysed by phosphoglycerate kinase: DBT49_0004260.
Step 8: 3-Phospho-D-glycerate <=> 2-Phospho-D-glycerate. 2-Phospho-D-glycerate <=> 3-Phospho-D-glycerate (R01518, EC 5.4.2.11). Catalysed by 2,3-bisphosphoglycerate-dependent phosphoglycerate mutase: DBT49_0006710, gpmA (DBT49_0006715).
Step 9: 2-Phospho-D-glycerate <=> Phosphoenolpyruvate. 2-Phospho-D-glycerate <=> Phosphoenolpyruvate + H2O (R00658, EC 4.2.1.11). Catalysed by enolase 1/2/3: eno (DBT49_0004270).
Step 10: Phosphoenolpyruvate => Pyruvate. ATP + Pyruvate <=> ADP + Phosphoenolpyruvate (R00200, EC 2.7.1.40). Catalysed by pyruvate kinase: pyk (DBT49_0003935).

[Pyruvate oxidation, pyruvate => acetyl-CoA (module M00307, complete in this genome)]
Step 1: Pyruvate + Thiamin diphosphate => 2-(alpha-Hydroxyethyl)thiamine diphosphate. Pyruvate + Thiamin diphosphate <=> 2-(alpha-Hydroxyethyl)thiamine diphosphate + CO2 (R00014, EC 1.2.4.1). Catalysed by pyruvate dehydrogenase E1 component subunit alpha: pdhA (DBT49_0002545); pyruvate dehydrogenase E1 component subunit beta: DBT49_0002550.
Step 2: 2-(alpha-Hydroxyethyl)thiamine diphosphate + Enzyme N6-(lipoyl)lysine <=> [Dihydrolipoyllysine-residue acetyltransferase] S-acetyldihydrolipoyllysine + Thiamin diphosphate (R03270, EC 1.2.4.1). Catalysed by pyruvate dehydrogenase E1 component subunit alpha: pdhA; pyruvate dehydrogenase E1 component subunit beta: DBT49_0002550.
Step 3: [Dihydrolipoyllysine-residue acetyltransferase] S-acetyldihydrolipoyllysine <=> Acetyl-CoA + Enzyme N6-(dihydrolipoyl)lysine. Acetyl-CoA + Enzyme N6-(dihydrolipoyl)lysine <=> CoA + [Dihydrolipoyllysine-residue acetyltransferase] S-acetyldihydrolipoyllysine (R02569, EC 2.3.1.12). Catalysed by pyruvate dehydrogenase E2 component (dihydrolipoyllysine-residue acetyltransferase): DBT49_0002555, DBT49_0002940.
  Alternative to steps 1-3: Pyruvate => Acetyl-CoA. Pyruvate + CoA + NAD+ <=> Acetyl-CoA + CO2 + NADH + H+ (R00209, EC 1.2.1.104). Catalysed by pyruvate dehydrogenase E1 component subunit alpha: pdhA; pyruvate dehydrogenase E1 component subunit beta: DBT49_0002550; dihydrolipoyl dehydrogenase: lpdA (DBT49_0002560), DBT49_0002925, lpdA (DBT49_0009695); pyruvate dehydrogenase E2 component (dihydrolipoyllysine-residue acetyltransferase): DBT49_0002555, DBT49_0002940.
Step 4: Enzyme N6-(dihydrolipoyl)lysine <=> Enzyme N6-(lipoyl)lysine. Enzyme N6-(dihydrolipoyl)lysine + NAD+ <=> Enzyme N6-(lipoyl)lysine + NADH + H+ (R07618, EC 1.8.1.4). Catalysed by dihydrolipoyl dehydrogenase: lpdA, DBT49_0002925.

[Further reactions]
  D-Fructose 1,6-bisphosphate => D-Fructose 6-phosphate. D-Fructose 1,6-bisphosphate + H2O <=> D-Fructose 6-phosphate + Orthophosphate (R00762, EC 3.1.3.11). Catalysed by fructose-1,6-bisphosphatase III: DBT49_0008655.
  beta-D-Glucose => beta-D-Glucose 6-phosphate. ATP + beta-D-Glucose <=> ADP + beta-D-Glucose 6-phosphate (R01600, EC 2.7.1.2). Catalysed by glucokinase: DBT49_0003040.
  alpha-D-Glucose 6-phosphate <=> beta-D-Glucose 6-phosphate (R02739, EC 5.3.1.9). Catalysed by glucose-6-phosphate isomerase: DBT49_0004080.
  alpha-D-Glucose 6-phosphate <=> beta-D-Fructose 6-phosphate (R02740, EC 5.3.1.9). Catalysed by glucose-6-phosphate isomerase: DBT49_0004080.
  Pyruvate <=> Phosphoenolpyruvate. ATP + Pyruvate + Orthophosphate <=> AMP + Phosphoenolpyruvate + Diphosphate (R00206, EC 2.7.9.1). Catalysed by pyruvate, orthophosphate dikinase: ppdK (DBT49_0000450).
  Acetaldehyde <=> Acetate. Acetaldehyde + NAD+ + H2O <=> Acetate + NADH + H+ (R00710, EC 1.2.1.3). Catalysed by aldehyde dehydrogenase (NAD+): DBT49_0001175, DBT49_0004980.
  (S)-Lactate <=> Pyruvate. (S)-Lactate + NAD+ <=> Pyruvate + NADH + H+ (R00703, EC 1.1.1.27). Catalysed by L-lactate dehydrogenase: DBT49_0005765, DBT49_0007470.
  Ethanol <=> Acetaldehyde. Ethanol + NAD+ <=> Acetaldehyde + NADH + H+ (R00754, EC 1.1.1.1). Catalysed by acetaldehyde dehydrogenase / alcohol dehydrogenase: adhE (DBT49_0000365).
  D-Glucose 1-phosphate <=> alpha-D-Glucose 6-phosphate (R00959, EC 5.4.2.2). Catalysed by phosphoglucomutase: DBT49_0008545.
  D-Glucose => alpha-D-Glucose 6-phosphate. Protein N(pi)-phospho-L-histidine + D-Glucose <=> Protein histidine + alpha-D-Glucose 6-phosphate (R02738, EC 2.7.1.199). Catalysed by sugar PTS system EIIA component: DBT49_0008455; glucose PTS system EIICB or EIICBA component: DBT49_0006740; glucose PTS system EIICBA or EIICB component: DBT49_0005300.
  Salicin => Salicin 6-phosphate. Protein N(pi)-phospho-L-histidine + Salicin <=> Protein histidine + Salicin 6-phosphate (R04394, EC 2.7.1.-). Catalysed by sugar PTS system EIIA component: DBT49_0008455.
  Salicin 6-phosphate => beta-D-Glucose 6-phosphate. Salicin 6-phosphate + H2O <=> Salicyl alcohol + beta-D-Glucose 6-phosphate (R05134, EC 3.2.1.86). Catalysed by 6-phospho-beta-glucosidase: DBT49_0008760.
  Arbutin => Arbutin 6-phosphate. Protein N(pi)-phospho-L-histidine + Arbutin <=> Protein histidine + Arbutin 6-phosphate (R05132, EC 2.7.1.-). Catalysed by sugar PTS system EIIA component: DBT49_0008455.
  Arbutin 6-phosphate => beta-D-Glucose 6-phosphate. Arbutin 6-phosphate + H2O <=> Hydroquinone + beta-D-Glucose 6-phosphate (R05133, EC 3.2.1.86). Catalysed by 6-phospho-beta-glucosidase: DBT49_0008760.

[Compounds on the reference map, across all species]
Pyruvate; Acetyl-CoA; D-Glucose; Acetate; Oxaloacetate; Thiamin diphosphate; Phosphoenolpyruvate; Acetaldehyde; D-Fructose 6-phosphate; D-Glucose 1-phosphate; Glycerone phosphate; D-Glyceraldehyde 3-phosphate; (S)-Lactate; 3-Phospho-D-glycerate; beta-D-Glucose; 3-Phospho-D-glyceroyl phosphate; alpha-D-Glucose; D-Fructose 1,6-bisphosphate; Ethanol; 2-Phospho-D-glycerate; alpha-D-Glucose 6-phosphate; 2,3-Bisphospho-D-glycerate; beta-D-Glucose 6-phosphate; Salicin; 2-(alpha-Hydroxyethyl)thiamine diphosphate; Arbutin; Arbutin 6-phosphate; Salicin 6-phosphate; Enzyme N6-(lipoyl)lysine; Enzyme N6-(dihydrolipoyl)lysine; [Dihydrolipoyllysine-residue acetyltransferase] S-acetyldihydrolipoyllysine

[Modules complete in this genome]
  Glycolysis, core module involving three-carbon compounds (M00002)
  Glycolysis (Embden-Meyerhof pathway), glucose => pyruvate (M00001)
  Pyruvate oxidation, pyruvate => acetyl-CoA (M00307)

[Related pathways]
  Citrate cycle (TCA cycle); Pentose phosphate pathway; Starch and sucrose metabolism; Pyruvate metabolism; Propanoate metabolism; Carbon fixation by Calvin cycle
